Ligand: EFNB2
Organism: Macaca mulatta

Receptors in cell-cell communication lists:
1. EPHA3: listed by ConnectomeDB2025; inferred from the human pair; PMID 8559144
2. EPHA4: listed by ConnectomeDB2025; inferred from the human pair; PMID 12761826, 22568954
3. EPHA6: listed by ConnectomeDB2025; inferred from the human pair; PMID 10648835
4. EPHB1: listed by ConnectomeDB2025; inferred from the human pair; PMID 15777695, 22568954, 8559144
5. EPHB2: listed by ConnectomeDB2025; inferred from the human pair; PMID 11780069, 18713744, 22568954
6. EPHB3: listed by ConnectomeDB2025; inferred from the human pair; PMID 22568954
7. EPHB4: listed by ConnectomeDB2025; inferred from the human pair; PMID 12051776, 16357318, 22568954, 24348920, 7534404, 9718367
8. EPHB6: listed by ConnectomeDB2025; inferred from the human pair; PMID 10648835, 22568954
9. GRM1: listed by ConnectomeDB2025; inferred from the human pair; PMID 15745950
10. GRM5: listed by ConnectomeDB2025; inferred from the human pair; PMID 15745950